A KEGG organism pathway
Organism: Bradyrhizobium brasilense CB627 (Prokaryotes > Bacteria > Alphaproteobacteria > Bradyrhizobium)
Genes are placed on KEGG's reference pathway by orthology. The organism may not use every step.

[Reactions]
D-Glucose 1-phosphate => dTDP-glucose. dTTP + D-Glucose 1-phosphate <=> Diphosphate + dTDP-glucose (R02328, EC 2.7.7.24). Catalysed by glucose-1-phosphate thymidylyltransferase: rfbA (QA636_29650).
dTDP-glucose => dTDP-4-oxo-6-deoxy-D-glucose. dTDP-glucose <=> dTDP-4-oxo-6-deoxy-D-glucose + H2O (R06513, EC 4.2.1.46). Catalysed by dTDP-glucose 4,6-dehydratase: rfbB (QA636_29655).

This pathway is Acarbose and validamycin biosynthesis - Bradyrhizobium brasilense CB627.
KEGG pathway bbra00525
Class: Metabolism > Biosynthesis of other secondary metabolites
